Organism: Candidatus Thiodiazotropha endolucinida. Proteins placed by automatic annotation (unreviewed entries).

Sub-pathway: L-cysteine from L-serine
Step 2 of 2: cysteine synthase (EC 2.5.1.47). Genes: cysM (CODIS_26470, A0A7Z1AEL3)
  O-acetyl-L-serine + hydrogen sulfide = L-cysteine + acetate [RHEA:14829]

Pathway: L-cysteine biosynthesis (amino-acid biosynthesis) in Candidatus Thiodiazotropha endolucinida.
